L-arginine biosynthesis in Knoellia koreensis

Class: Amino-acid biosynthesis. Proteins placed by automatic annotation (unreviewed entries).

Sub-pathway: N(2)-acetyl-L-ornithine from L-glutamate
Step 1 of 4: amino-acid N-acetyltransferase (EC 2.3.1.1); glutamate N-acetyltransferase (EC 2.3.1.35). Genes: argJ (HJG52_01470, A0A849HDE9)
  L-glutamate + acetyl-CoA = N-acetyl-L-glutamate + CoA + H(+) [RHEA:24292]
  N(2)-acetyl-L-ornithine + L-glutamate = N-acetyl-L-glutamate + L-ornithine [RHEA:15349]
Step 2 of 4: acetylglutamate kinase (EC 2.7.2.8). Genes: argB (HJG52_01475, A0A849H9R8)
  N-acetyl-L-glutamate + ATP = N-acetyl-L-glutamyl 5-phosphate + ADP [RHEA:14629]
Step 3 of 4: N-acetyl-gamma-glutamyl-phosphate reductase (EC 1.2.1.38). Genes: argC (HJG52_01460, A0A849HBF9)
  N-acetyl-L-glutamate 5-semialdehyde + phosphate + NADP(+) = N-acetyl-L-glutamyl 5-phosphate + NADPH + H(+) [RHEA:21588]
Step 4 of 4: acetylornithine transaminase (EC 2.6.1.11). Genes: argD (HJG52_01480, A0A849H4G9)
  N(2)-acetyl-L-ornithine + 2-oxoglutarate = N-acetyl-L-glutamate 5-semialdehyde + L-glutamate [RHEA:18049]

Sub-pathway: carbamoyl phosphate from bicarbonate
Step 1 of 1: carbamoyl-phosphate synthase (glutamine-hydrolyzing) (EC 6.3.5.5). Genes: carA (HJG52_01800, A0A849H9Y5)
  hydrogencarbonate + L-glutamine + 2 ATP + H2O = carbamoyl phosphate + L-glutamate + 2 ADP + phosphate + 2 H(+) [RHEA:18633]
  L-glutamine + H2O = L-glutamate + NH4(+) [RHEA:15889]
Step 1 of 1: carbamoyl-phosphate synthase (glutamine-hydrolyzing) (EC 6.3.5.5); carbamoyl-phosphate synthase (ammonia) (EC 6.3.4.16). Genes: carB (HJG52_01805, A0A849H4N8)
  hydrogencarbonate + L-glutamine + 2 ATP + H2O = carbamoyl phosphate + L-glutamate + 2 ADP + phosphate + 2 H(+) [RHEA:18633]
  hydrogencarbonate + NH4(+) + 2 ATP = carbamoyl phosphate + 2 ADP + phosphate + 2 H(+) [RHEA:18029]

Sub-pathway: L-arginine from L-ornithine and carbamoyl phosphate
Step 2 of 3: argininosuccinate synthase (EC 6.3.4.5). Genes: argG (HJG52_06585, A0A849H753)
  L-citrulline + L-aspartate + ATP = 2-(N(omega)-L-arginino)succinate + AMP + diphosphate + H(+) [RHEA:10932]
Step 3 of 3: argininosuccinate lyase (EC 4.3.2.1). Genes: argH (HJG52_01495, A0A849HCA4)
  2-(N(omega)-L-arginino)succinate = fumarate + L-arginine [RHEA:24020]

Not placed at a step:
Other members. Genes: argR (HJG52_01490, A0A849HB95)
